One subsystem of EMBL GEMs Nereida ignava CECT 5292, a genome-scale metabolic model of Nereida ignava CECT 5292: 3 reactions and 2 genes.
The model file names no subsystems; reactions are grouped by the subsystem or pathway that their identifiers have in BiGG, VMH, KEGG or MetaCyc, so a group may be only a fragment of its pathway.

reaction | equation | compartment | EC | gene rule | PMID
D Fructose 1 phosphate D glyceraldehyde 3 phosphate lyase | D-Fructose 1-phosphate <=> Dihydroxyacetone phosphate + D-Glyceraldehyde | cytosol | 4.1.2.13 | - | -
Mannose 1 phosphate guanylyltransferase | GTP + H+ + D-Mannose 1-phosphate => GDP-D-mannose + Diphosphate | cytosol | 2.7.7.13 | WP_048598573.1 | -
D sorbitol dehydrogenase  D fructose producing | Nicotinamide adenine dinucleotide + D-Sorbitol => D-Fructose + H+ + Nicotinamide adenine dinucleotide - reduced | cytosol | 1.1.1.15 | WP_048599652.1 | -

Subsystem: Fructose and mannose metabolism